Organism: Marchantia polymorpha
Source: MapMan bin assignment (PLAZA 5.0)

Genes assigned to this bin (7):
Mapoly0307s0003, Mapoly0307s0001, Mapoly0158s0002, Mapoly0307s0002, Mapoly0218s0010, Mapoly0057s0079, Mapoly0535s0001

MapMan bin: Phytohormone action > signalling peptides > NCRP (non-cysteine-rich-peptide) category > PNP-peptide activity > PNP precursor polypeptide
Identifier: 11.10.1.12.1
Parent bin: Phytohormone action > signalling peptides > NCRP (non-cysteine-rich-peptide) category > PNP-peptide activity
